# Fatty acid degradation - Steroidobacter denitrificans
KEGG pathway sdf00071
Organism: Steroidobacter denitrificans (Prokaryotes > Bacteria > other Gammaproteobacteria > Steroidobacter)
Genes are placed on KEGG's reference pathway by orthology. The organism may not use every step.
Class: Metabolism > Lipid metabolism

[beta-Oxidation (module M00087, complete in this genome)]
Step 1: Palmitoyl-CoA => trans-Hexadec-2-enoyl-CoA. Palmitoyl-CoA + FAD <=> trans-Hexadec-2-enoyl-CoA + FADH2 (R01279, EC 1.3.8.7, 1.3.8.8, 1.3.99.-). Catalysed by acyl-CoA dehydrogenase: ACG33_03540, ACG33_07575, ACG33_11330; long-chain-acyl-CoA dehydrogenase: ACG33_01240, ACG33_06505; acyl-CoA dehydrogenase: fadE (ACG33_14075).
Step 2: trans-Hexadec-2-enoyl-CoA <=> (S)-3-Hydroxyhexadecanoyl-CoA. (S)-3-Hydroxyhexadecanoyl-CoA <=> trans-Hexadec-2-enoyl-CoA + H2O (R04738, EC 4.2.1.17). Catalysed by 3-hydroxyacyl-CoA dehydrogenase / enoyl-CoA hydratase / 3-hydroxybutyryl-CoA epimerase: ACG33_04455, ACG33_07795; 3-hydroxyacyl-CoA dehydrogenase / enoyl-CoA hydratase / 3-hydroxybutyryl-CoA epimerase / enoyl-CoA isomerase: fadB (ACG33_01300).
Step 3: (S)-3-Hydroxyhexadecanoyl-CoA <=> 3-Oxopalmitoyl-CoA. (S)-3-Hydroxyhexadecanoyl-CoA + NAD+ <=> 3-Oxopalmitoyl-CoA + NADH + H+ (R04737, EC 1.1.1.35). Catalysed by 3-hydroxyacyl-CoA dehydrogenase / enoyl-CoA hydratase / 3-hydroxybutyryl-CoA epimerase: ACG33_04455, ACG33_07795; 3-hydroxyacyl-CoA dehydrogenase / enoyl-CoA hydratase / 3-hydroxybutyryl-CoA epimerase / enoyl-CoA isomerase: fadB; 3-hydroxyacyl-CoA dehydrogenase: ACG33_00750.
Step 4: 3-Oxopalmitoyl-CoA <=> Tetradecanoyl-CoA + Acetyl-CoA. Tetradecanoyl-CoA + Acetyl-CoA <=> CoA + 3-Oxopalmitoyl-CoA (R03991, EC 2.3.1.16). Catalysed by acetyl-CoA acyltransferase: ACG33_00350, ACG33_00745.
Step 5: Tetradecanoyl-CoA => trans-Tetradec-2-enoyl-CoA. Tetradecanoyl-CoA + FAD <=> trans-Tetradec-2-enoyl-CoA + FADH2 (R03990, EC 1.3.8.7, 1.3.8.8, 1.3.99.-). Catalysed by acyl-CoA dehydrogenase: ACG33_03540, ACG33_07575, ACG33_11330; long-chain-acyl-CoA dehydrogenase: ACG33_01240, ACG33_06505; acyl-CoA dehydrogenase: fadE.
Step 6: trans-Tetradec-2-enoyl-CoA <=> (S)-3-Hydroxytetradecanoyl-CoA. (S)-3-Hydroxytetradecanoyl-CoA <=> trans-Tetradec-2-enoyl-CoA + H2O (R04740, EC 4.2.1.17). Catalysed by 3-hydroxyacyl-CoA dehydrogenase / enoyl-CoA hydratase / 3-hydroxybutyryl-CoA epimerase: ACG33_04455, ACG33_07795; 3-hydroxyacyl-CoA dehydrogenase / enoyl-CoA hydratase / 3-hydroxybutyryl-CoA epimerase / enoyl-CoA isomerase: fadB.
Step 7: (S)-3-Hydroxytetradecanoyl-CoA <=> 3-Oxotetradecanoyl-CoA. (S)-3-Hydroxytetradecanoyl-CoA + NAD+ <=> 3-Oxotetradecanoyl-CoA + NADH (R04739, EC 1.1.1.35). Catalysed by 3-hydroxyacyl-CoA dehydrogenase / enoyl-CoA hydratase / 3-hydroxybutyryl-CoA epimerase: ACG33_04455, ACG33_07795; 3-hydroxyacyl-CoA dehydrogenase / enoyl-CoA hydratase / 3-hydroxybutyryl-CoA epimerase / enoyl-CoA isomerase: fadB; 3-hydroxyacyl-CoA dehydrogenase: ACG33_00750.
Step 8: 3-Oxotetradecanoyl-CoA <=> Lauroyl-CoA + Acetyl-CoA. Lauroyl-CoA + Acetyl-CoA <=> CoA + 3-Oxotetradecanoyl-CoA (R03858, EC 2.3.1.16). Catalysed by acetyl-CoA acyltransferase: ACG33_00350, ACG33_00745.
Step 9: Lauroyl-CoA => 2-trans-Dodecenoyl-CoA. Lauroyl-CoA + FAD <=> 2-trans-Dodecenoyl-CoA + FADH2 (R03857, EC 1.3.8.7, 1.3.8.8, 1.3.99.-). Catalysed by acyl-CoA dehydrogenase: ACG33_03540, ACG33_07575, ACG33_11330; long-chain-acyl-CoA dehydrogenase: ACG33_01240, ACG33_06505; acyl-CoA dehydrogenase: fadE.
Step 10: 2-trans-Dodecenoyl-CoA <=> (S)-3-Hydroxydodecanoyl-CoA. (S)-3-Hydroxydodecanoyl-CoA <=> 2-trans-Dodecenoyl-CoA + H2O (R04170, EC 4.2.1.17). Catalysed by 3-hydroxyacyl-CoA dehydrogenase / enoyl-CoA hydratase / 3-hydroxybutyryl-CoA epimerase: ACG33_04455, ACG33_07795; 3-hydroxyacyl-CoA dehydrogenase / enoyl-CoA hydratase / 3-hydroxybutyryl-CoA epimerase / enoyl-CoA isomerase: fadB.
Step 11: (S)-3-Hydroxydodecanoyl-CoA <=> 3-Oxododecanoyl-CoA. (S)-3-Hydroxydodecanoyl-CoA + NAD+ <=> 3-Oxododecanoyl-CoA + NADH + H+ (R04741, EC 1.1.1.35). Catalysed by 3-hydroxyacyl-CoA dehydrogenase / enoyl-CoA hydratase / 3-hydroxybutyryl-CoA epimerase: ACG33_04455, ACG33_07795; 3-hydroxyacyl-CoA dehydrogenase / enoyl-CoA hydratase / 3-hydroxybutyryl-CoA epimerase / enoyl-CoA isomerase: fadB; 3-hydroxyacyl-CoA dehydrogenase: ACG33_00750.
Step 12: 3-Oxododecanoyl-CoA <=> Decanoyl-CoA + Acetyl-CoA. Decanoyl-CoA + Acetyl-CoA <=> CoA + 3-Oxododecanoyl-CoA (R04742, EC 2.3.1.16). Catalysed by acetyl-CoA acyltransferase: ACG33_00350, ACG33_00745.
Step 13: Decanoyl-CoA => trans-Dec-2-enoyl-CoA. Decanoyl-CoA + FAD <=> trans-Dec-2-enoyl-CoA + FADH2 (R04754, EC 1.3.8.7, 1.3.8.8, 1.3.99.-). Catalysed by acyl-CoA dehydrogenase: ACG33_03540, ACG33_07575, ACG33_11330; long-chain-acyl-CoA dehydrogenase: ACG33_01240, ACG33_06505; acyl-CoA dehydrogenase: fadE.
Step 14: trans-Dec-2-enoyl-CoA <=> (S)-Hydroxydecanoyl-CoA. (S)-Hydroxydecanoyl-CoA <=> trans-Dec-2-enoyl-CoA + H2O (R04744, EC 4.2.1.17). Catalysed by 3-hydroxyacyl-CoA dehydrogenase / enoyl-CoA hydratase / 3-hydroxybutyryl-CoA epimerase: ACG33_04455, ACG33_07795; 3-hydroxyacyl-CoA dehydrogenase / enoyl-CoA hydratase / 3-hydroxybutyryl-CoA epimerase / enoyl-CoA isomerase: fadB.
Step 15: (S)-Hydroxydecanoyl-CoA <=> 3-Oxodecanoyl-CoA. (S)-Hydroxydecanoyl-CoA + NAD+ <=> 3-Oxodecanoyl-CoA + NADH + H+ (R04743, EC 1.1.1.35). Catalysed by 3-hydroxyacyl-CoA dehydrogenase: ACG33_00750.
Step 16: 3-Oxodecanoyl-CoA <=> Octanoyl-CoA + Acetyl-CoA. Octanoyl-CoA + Acetyl-CoA <=> CoA + 3-Oxodecanoyl-CoA (R03778, EC 2.3.1.16). Catalysed by acetyl-CoA acyltransferase: ACG33_00350, ACG33_00745.
Step 17: Octanoyl-CoA => trans-Oct-2-enoyl-CoA. Octanoyl-CoA + FAD <=> trans-Oct-2-enoyl-CoA + FADH2 (R03777, EC 1.3.8.7, 1.3.8.8, 1.3.99.-). Catalysed by acyl-CoA dehydrogenase: ACG33_03540, ACG33_07575, ACG33_11330; long-chain-acyl-CoA dehydrogenase: ACG33_01240, ACG33_06505; acyl-CoA dehydrogenase: fadE.
Step 18: trans-Oct-2-enoyl-CoA <=> (S)-3-Hydroxyoctanoyl-CoA. (S)-3-Hydroxyoctanoyl-CoA <=> trans-Oct-2-enoyl-CoA + H2O (R04746, EC 4.2.1.17). Catalysed by 3-hydroxyacyl-CoA dehydrogenase / enoyl-CoA hydratase / 3-hydroxybutyryl-CoA epimerase: ACG33_04455, ACG33_07795; 3-hydroxyacyl-CoA dehydrogenase / enoyl-CoA hydratase / 3-hydroxybutyryl-CoA epimerase / enoyl-CoA isomerase: fadB.
Step 19: (S)-3-Hydroxyoctanoyl-CoA <=> 3-Oxooctanoyl-CoA. (S)-3-Hydroxyoctanoyl-CoA + NAD+ <=> 3-Oxooctanoyl-CoA + NADH + H+ (R04745, EC 1.1.1.35). Catalysed by 3-hydroxyacyl-CoA dehydrogenase / enoyl-CoA hydratase / 3-hydroxybutyryl-CoA epimerase: ACG33_04455, ACG33_07795; 3-hydroxyacyl-CoA dehydrogenase / enoyl-CoA hydratase / 3-hydroxybutyryl-CoA epimerase / enoyl-CoA isomerase: fadB; 3-hydroxyacyl-CoA dehydrogenase: ACG33_00750.
Step 20: 3-Oxooctanoyl-CoA <=> Hexanoyl-CoA + Acetyl-CoA. Hexanoyl-CoA + Acetyl-CoA <=> CoA + 3-Oxooctanoyl-CoA (R04747, EC 2.3.1.16). Catalysed by acetyl-CoA acyltransferase: ACG33_00350, ACG33_00745.
Step 21: Hexanoyl-CoA => trans-Hex-2-enoyl-CoA. Hexanoyl-CoA + FAD <=> trans-Hex-2-enoyl-CoA + FADH2 (R04751, EC 1.3.8.7, 1.3.8.8, 1.3.99.-). Catalysed by acyl-CoA dehydrogenase: ACG33_03540, ACG33_07575, ACG33_11330; long-chain-acyl-CoA dehydrogenase: ACG33_01240, ACG33_06505; acyl-CoA dehydrogenase: fadE.
Step 22: trans-Hex-2-enoyl-CoA <=> (S)-Hydroxyhexanoyl-CoA. (S)-Hydroxyhexanoyl-CoA <=> trans-Hex-2-enoyl-CoA + H2O (R04749, EC 4.2.1.17). Catalysed by 3-hydroxyacyl-CoA dehydrogenase / enoyl-CoA hydratase / 3-hydroxybutyryl-CoA epimerase: ACG33_04455, ACG33_07795; 3-hydroxyacyl-CoA dehydrogenase / enoyl-CoA hydratase / 3-hydroxybutyryl-CoA epimerase / enoyl-CoA isomerase: fadB.
Step 23: (S)-Hydroxyhexanoyl-CoA <=> 3-Oxohexanoyl-CoA. (S)-Hydroxyhexanoyl-CoA + NAD+ <=> 3-Oxohexanoyl-CoA + NADH + H+ (R04748, EC 1.1.1.35). Catalysed by 3-hydroxyacyl-CoA dehydrogenase / enoyl-CoA hydratase / 3-hydroxybutyryl-CoA epimerase: ACG33_04455, ACG33_07795; 3-hydroxyacyl-CoA dehydrogenase / enoyl-CoA hydratase / 3-hydroxybutyryl-CoA epimerase / enoyl-CoA isomerase: fadB; 3-hydroxyacyl-CoA dehydrogenase: ACG33_00750.
Step 24: 3-Oxohexanoyl-CoA <=> Butanoyl-CoA + Acetyl-CoA. Acetyl-CoA + Butanoyl-CoA <=> CoA + 3-Oxohexanoyl-CoA (R01177, EC 2.3.1.16, 2.3.1.9). Catalysed by acetyl-CoA C-acetyltransferase: ACG33_00670, ACG33_03505, ACG33_04450, ACG33_06440, ACG33_10730; acetyl-CoA acyltransferase: ACG33_00350, ACG33_00745.
Step 25: Butanoyl-CoA => Crotonoyl-CoA. Butanoyl-CoA + FAD <=> FADH2 + Crotonoyl-CoA (R01175, EC 1.3.8.7, 1.3.99.-). Catalysed by acyl-CoA dehydrogenase: ACG33_03540, ACG33_07575, ACG33_11330; acyl-CoA dehydrogenase: fadE.
Step 26: Crotonoyl-CoA <=> (S)-3-Hydroxybutanoyl-CoA. (S)-3-Hydroxybutanoyl-CoA <=> Crotonoyl-CoA + H2O (R03026, EC 4.2.1.17). Catalysed by 3-hydroxyacyl-CoA dehydrogenase / enoyl-CoA hydratase / 3-hydroxybutyryl-CoA epimerase: ACG33_04455, ACG33_07795; 3-hydroxyacyl-CoA dehydrogenase / enoyl-CoA hydratase / 3-hydroxybutyryl-CoA epimerase / enoyl-CoA isomerase: fadB.
Step 27: (S)-3-Hydroxybutanoyl-CoA <=> Acetoacetyl-CoA. (S)-3-Hydroxybutanoyl-CoA + NAD+ <=> Acetoacetyl-CoA + NADH + H+ (R01975, EC 1.1.1.35). Catalysed by 3-hydroxyacyl-CoA dehydrogenase / enoyl-CoA hydratase / 3-hydroxybutyryl-CoA epimerase: ACG33_04455, ACG33_07795; 3-hydroxyacyl-CoA dehydrogenase / enoyl-CoA hydratase / 3-hydroxybutyryl-CoA epimerase / enoyl-CoA isomerase: fadB; 3-hydroxyacyl-CoA dehydrogenase: ACG33_00750.
Step 28: Acetoacetyl-CoA <=> Acetyl-CoA. 2 Acetyl-CoA <=> CoA + Acetoacetyl-CoA (R00238, EC 2.3.1.16, 2.3.1.9). Catalysed by acetyl-CoA C-acetyltransferase: ACG33_00670, ACG33_03505, ACG33_04450, ACG33_06440, ACG33_10730; acetyl-CoA acyltransferase: ACG33_00350, ACG33_00745.

[Further reactions]
  Hexadecanoic acid <=> Palmitoyl-CoA. ATP + Hexadecanoic acid + CoA <=> AMP + Palmitoyl-CoA + Diphosphate (R01280, EC 6.2.1.3). Catalysed by long-chain-fatty-acid---CoA ligase: ACG33_03625, ACG33_14430.
  (S)-3-Hydroxybutanoyl-CoA <=> (R)-3-Hydroxybutanoyl-CoA (R03276, EC 5.1.2.3). Catalysed by 3-hydroxyacyl-CoA dehydrogenase / enoyl-CoA hydratase / 3-hydroxybutyryl-CoA epimerase: ACG33_04455, ACG33_07795; 3-hydroxyacyl-CoA dehydrogenase / enoyl-CoA hydratase / 3-hydroxybutyryl-CoA epimerase / enoyl-CoA isomerase: fadB.
  Glutaryl-CoA => Crotonoyl-CoA. Glutaryl-CoA + FAD <=> FADH2 + Crotonoyl-CoA + CO2 (R02487, EC 1.3.8.6). Catalysed by glutaryl-CoA dehydrogenase: ACG33_13925.
  cis,cis-3,6-Dodecadienoyl-CoA <=> trans,cis-Lauro-2,6-dienoyl-CoA (R04756, EC 5.3.3.8). Catalysed by 3-hydroxyacyl-CoA dehydrogenase / enoyl-CoA hydratase / 3-hydroxybutyryl-CoA epimerase / enoyl-CoA isomerase: fadB.
  Primary alcohol <=> Aldehyde. Primary alcohol + NAD+ <=> Aldehyde + NADH + H+ (R00623, EC 1.1.1.1). Catalysed by S-(hydroxymethyl)glutathione dehydrogenase / alcohol dehydrogenase: ACG33_15030; alcohol dehydrogenase, propanol-preferring: ACG33_07945.
  Aldehyde <=> Fatty acid. Aldehyde + NAD+ + H2O <=> Fatty acid + NADH + H+ (R00631, EC 1.2.1.3). Catalysed by aldehyde dehydrogenase (NAD+): ACG33_03585, ACG33_12920.

[Modules complete in this genome]
  beta-Oxidation, acyl-CoA synthesis (M00086)
  beta-Oxidation (M00087)
